Cagra.9217s0021 targets
Capsella grandiflora, PlantRegMap

Method: promoter motif matches that lie in conserved elements or pass the FunTFBS conservation filter

Targets with a functional binding site (FunTFBS) (10):
Cagra.0402s0043, Cagra.0434s0002, Cagra.0596s0028, Cagra.0596s0046, Cagra.0596s0047, Cagra.1671s0405, Cagra.2098s0053, Cagra.2494s0017, Cagra.4138s0013, Cagra.6170s0012

Targets with a motif in a conserved element (140):
Cagra.0026s0001, Cagra.0027s0015, Cagra.0050s0011, Cagra.0133s0016, Cagra.0154s0002, Cagra.0173s0006, Cagra.0239s0069, Cagra.0277s0011, Cagra.0316s0052, Cagra.0316s0063, Cagra.0380s0041, Cagra.0404s0004, Cagra.0434s0019, Cagra.0448s0039, Cagra.0483s0022, Cagra.0493s0004, Cagra.0568s0069, Cagra.0568s0070, Cagra.0596s0037, Cagra.0605s0036, Cagra.0605s0112, Cagra.0612s0022, Cagra.0686s0031, Cagra.0686s0032, Cagra.0736s0042,
Cagra.0751s0010, Cagra.0799s0003, Cagra.0805s0008, Cagra.0812s0002, Cagra.0876s0028, Cagra.0917s0029, Cagra.0917s0030, Cagra.0917s0070, Cagra.0925s0042, Cagra.0926s0036, Cagra.0926s0089, Cagra.0926s0113, Cagra.0946s0038, Cagra.0946s0045, Cagra.0993s0047, Cagra.10221s0018, Cagra.10290s0001, Cagra.1085s0009, Cagra.1085s0049, Cagra.11552s0001, Cagra.1189s0005, Cagra.1189s0047, Cagra.1195s0022, Cagra.1216s0011, Cagra.1225s0118,
Cagra.1262s0009, Cagra.1262s0023, Cagra.1262s0024, Cagra.1268s0011, Cagra.1305s0017, Cagra.1310s0011, Cagra.1317s0031, Cagra.1317s0042, Cagra.1317s0043, Cagra.1329s0006, Cagra.1365s0081, Cagra.1372s0011, Cagra.13886s0001, Cagra.1398s0024, Cagra.1504s0027, Cagra.1504s0068, Cagra.1508s0060, Cagra.1561s0041, Cagra.1561s0042, Cagra.1619s0006, Cagra.16217s0001, Cagra.1655s0003, Cagra.1658s0012, Cagra.1659s0006, Cagra.1671s0269,
Cagra.1671s0383, Cagra.1681s0048, Cagra.1681s0063, Cagra.1695s0029, Cagra.1725s0104, Cagra.1822s0073, Cagra.1822s0074, Cagra.1912s0008, Cagra.1914s0029, Cagra.1961s0012, Cagra.1968s0059, Cagra.1981s0001, Cagra.2093s0007, Cagra.2093s0008, Cagra.2117s0030, Cagra.21650s0001, Cagra.2238s0033, Cagra.2240s0025, Cagra.2248s0022, Cagra.2257s0003, Cagra.22718s0004, Cagra.2306s0018, Cagra.2350s0055, Cagra.2350s0084, Cagra.2374s0052,
Cagra.2374s0053, Cagra.2515s0058, Cagra.2515s0059, Cagra.2516s0008, Cagra.2519s0039, Cagra.2625s0026, Cagra.2767s0003, Cagra.2774s0015, Cagra.2961s0038, Cagra.2991s0002, Cagra.2991s0003, Cagra.3166s0043, Cagra.3166s0068, Cagra.3346s0026, Cagra.3356s0015, Cagra.3356s0044, Cagra.3356s0045, Cagra.3519s0030, Cagra.3519s0034, Cagra.3527s0070, Cagra.3527s0071, Cagra.4082s0012, Cagra.4093s0016, Cagra.4247s0011, Cagra.4395s0081,
Cagra.4395s0109, Cagra.5323s0001, Cagra.5557s0004, Cagra.5954s0011, Cagra.6160s0014, Cagra.6160s0020, Cagra.6160s0021, Cagra.6170s0016, Cagra.6456s0005, Cagra.6456s0006, Cagra.6664s0001, Cagra.6943s0030, Cagra.7053s0023, Cagra.8452s0006, Cagra.9757s0011
